P4HA2: predicted functional interactions
Reactome functional interaction network. Organism: Homo sapiens.

- P4HA2 has a predicted functional interaction (classifier score) with P4HA1 (0.95).